L-threonine biosynthesis in Slackia exigua ATCC 700122

Class: Amino-acid biosynthesis. Proteins placed by automatic annotation (unreviewed entries).

Sub-pathway: L-threonine from L-aspartate
Step 1 of 5: aspartate kinase (EC 2.7.2.4). Genes: HMPREF0762_00353 (D0WEW7)
  L-aspartate + ATP = 4-phospho-L-aspartate + ADP [RHEA:23776]
Step 2 of 5: aspartate-semialdehyde dehydrogenase (EC 1.2.1.11). Genes: asd (HMPREF0762_00352, D0WEW6)
  L-aspartate 4-semialdehyde + phosphate + NADP(+) = 4-phospho-L-aspartate + NADPH + H(+) [RHEA:24284]
Step 3 of 5: homoserine dehydrogenase (EC 1.1.1.3). Genes: HMPREF0762_01368 (D0WHQ0)
  L-homoserine + NAD(+) = L-aspartate 4-semialdehyde + NADH + H(+) [RHEA:15757]
  L-homoserine + NADP(+) = L-aspartate 4-semialdehyde + NADPH + H(+) [RHEA:15761]
Step 4 of 5: homoserine kinase (EC 2.7.1.39). Genes: thrB (HMPREF0762_00356, D0WEX0)
  L-homoserine + ATP = O-phospho-L-homoserine + ADP + H(+) [RHEA:13985]
Step 5 of 5: threonine synthase (EC 4.2.3.1). Genes: thrC (HMPREF0762_00354, D0WEW9)
  O-phospho-L-homoserine + H2O = L-threonine + phosphate [RHEA:10840]
